Organism: Salmonella enterica subsp. enterica serovar Poona. Proteins placed by automatic annotation (unreviewed entries).

Sub-pathway: chorismate from D-erythrose 4-phosphate and phosphoenolpyruvate
Step 1 of 7: 3-deoxy-7-phosphoheptulonate synthase (EC 2.5.1.54). Genes: C9F07_35100 (A0A4Z0K9A1), C9F07_34355 (A0A4Z0KFE0), C9F07_20495 (A0A4Z0L7W1)
  D-erythrose 4-phosphate + phosphoenolpyruvate + H2O = 7-phospho-2-dehydro-3-deoxy-D-arabino-heptonate + phosphate [RHEA:14717]
Step 2 of 7: 3-dehydroquinate synthase (EC 4.2.3.4). Genes: aroB (C9F07_19475, A0A4Z0LDS3)
  7-phospho-2-dehydro-3-deoxy-D-arabino-heptonate = 3-dehydroquinate + phosphate [RHEA:21968]
Step 3 of 7: 3-dehydroquinate dehydratase (EC 4.2.1.10). Genes: aroD (C9F07_02440, A0A4Z0Q9U6)
  3-dehydroquinate = 3-dehydroshikimate + H2O [RHEA:21096]
Step 5 of 7: shikimate kinase (EC 2.7.1.71). Genes: aroL (C9F07_27560, A0A4Z0KTB7)
  shikimate + ATP = 3-phosphoshikimate + ADP + H(+) [RHEA:13121]
Step 6 of 7: 3-phosphoshikimate 1-carboxyvinyltransferase (EC 2.5.1.19). Genes: aroA (C9F07_26140, A0A4Z0L0C0)
  3-phosphoshikimate + phosphoenolpyruvate = 5-O-(1-carboxyvinyl)-3-phosphoshikimate + phosphate [RHEA:21256]
Step 7 of 7: chorismate synthase (EC 4.2.3.5). Genes: C9F07_33085 (A0A4Z0KCK8)
  5-O-(1-carboxyvinyl)-3-phosphoshikimate = chorismate + phosphate [RHEA:21020]

Not placed at a step:
Other members. Genes: C9F07_08375 (A0A4Z0P0S5)

Pathway: chorismate biosynthesis (metabolic intermediate biosynthesis) in Salmonella enterica subsp. enterica serovar Poona.
